One subsystem of EMBL GEMs Bartonella tribocorum CIP 105476, a genome-scale metabolic model of Bartonella tribocorum CIP 105476: 3 reactions and 3 genes.
The model file names no subsystems; reactions are grouped by the subsystem or pathway that their identifiers have in BiGG, VMH, KEGG or MetaCyc, so a group may be only a fragment of its pathway.

1. Adenylate kinase (Inorganic triphosphate), EC 2.7.4.3
   AMP + Inorganic triphosphate ⇌ ADP + Diphosphate  (cytosol)
   Genes: WP_012231982.1

2. CTP synthase  NH3, EC 6.3.4.2
   ATP + Ammonium + UTP → ADP + CTP + 2 H+ + Phosphate  (cytosol)
   Genes: WP_012231402.1

3. 5-Methylcytosine aminohydrolase, EC 3.5.4.1
   H+ + H2O + 5-Methylcytosine ⇌ Ammonium + Thymine  (cytosol)
   Genes: WP_012230713.1

Genes: WP_012231982.1, WP_012231402.1, WP_012230713.1

Subsystem: Nucleotide Metabolism